AGORA2 Lactobacillus paracasei subsp paracasei Lpp46: Fructose and mannose metabolism
Organism: Lactobacillus paracasei subsp paracasei Lpp46
19 reactions and 40 genes.
Reactions are grouped by the subsystem they have in other AGORA2 strains.

1. ATP:erythritol 4-phosphotransferase
   ATP + Erythritol <-> ADP + D-Erythritol 4-phosphate  (cytoplasm)
   Genes: LPP46_RS11505 or WP_003604510.1 or WP_003567856.1 or LPP46_RS12315

2. Fucokinase, EC 2.7.1.52
   ATP + L-fucose -> ADP + L-Fucose 1-phosphate + proton  (cytoplasm)
   Genes: WP_003565298.1 or WP_003567852.1 or LPP46_RS08550 or LPP46_RS11515

3. mannitol-1-phosphate 5-dehydrogenase, EC 1.1.1.17
   D-Mannitol 1-phosphate + Nicotinamide adenine dinucleotide <-> D-Fructose 6-phosphate + proton + Nicotinamide adenine dinucleotide - reduced  (cytoplasm)
   Genes: LPP46_RS04055 or WP_012492222.1 or LPP46_RS04640 or LPP46_RS04640 or WP_012492222.1 or LPP46_RS04055

4. ADP:D-fructose-6-phosphate 1-phosphotransferase
   ADP + D-Fructose 6-phosphate <-> AMP + D-Fructose 1,6-bisphosphate + proton  (cytoplasm)
   Genes: LPP46_RS01780 or WP_003563212.1

5. ITP:D-fructose-6-phosphate 1-phosphotransferase
   D-Fructose 6-phosphate + ITP(3-) <-> D-Fructose 1,6-bisphosphate + proton + IDP(3-)  (cytoplasm)
   Genes: LPP46_RS11035

6. D-Fructose-6-phosphate D-erythrose-4-phosphate-lyase, EC 4.1.2.22
   D-Fructose 6-phosphate + hydrogenphosphate -> Acetyl phosphate + D-Erythrose 4-phosphate + Water  (cytoplasm)
   Genes: LPP46_RS02375

7. Mannose-6-Phosphate Isomerase, EC 5.3.1.8
   D-Mannose 6-phosphate <-> D-Fructose 6-phosphate  (cytoplasm)
   Genes: LPP46_RS01580 or WP_003659695.1

8. sorbitol-6-phosphate dehydrogenase, EC 1.1.1.140
   Nicotinamide adenine dinucleotide + D-Sorbitol 6-phosphate <-> D-Fructose 6-phosphate + proton + Nicotinamide adenine dinucleotide - reduced  (cytoplasm)
   Genes: LPP46_RS01630 or WP_003563146.1 or WP_003568026.1 or LPP46_RS01630 or WP_003568026.1 or WP_003563146.1

9. UTP:D-Fructose-6-Phosphate 1-Phosphotransferase
   D-Fructose 6-phosphate + UTP -> D-Fructose 1,6-bisphosphate + proton + UDP  (cytoplasm)
   Genes: LPP46_RS11035

10. Alpha-galactosidase (EC 3.2.1.22)
   Water + mannotriose (beta-1,4) <-> D-Galactose + Melibiose  (cytoplasm)
   Genes: WP_016385181.1 or LPP46_RS0113525 or LPP46_RS04965 or WP_013245597.1 or LPP46_RS03450 or LPP46_RS12465 or LPP46_RS02595

11. mannitol:NAD+ 1-oxidoreductase
   D-Mannitol + Nicotinamide adenine dinucleotide <-> proton + D-Mannose + Nicotinamide adenine dinucleotide - reduced  (cytoplasm)
   Genes: WP_003563346.1

12. Phosphomannomutase, EC 5.4.2.8
   D-Mannose 1-phosphate <-> D-Mannose 6-phosphate  (cytoplasm)
   Genes: LPP46_RS09850

13. Rhamnulose-1-phosphate aldolase, EC 4.1.2.19
   L-Rhamnulose 1-phosphate <-> Dihydroxyacetone phosphate + (S)-lactaldehyde  (cytoplasm)
   Genes: LPP46_RS02375

14. D-Fructose 1-Phosphate D-Glyceraldehyde-3-Phosphate-Lyase, EC 4.1.2.13
   D-Fructose 1-phosphate <-> Dihydroxyacetone phosphate + D-Glyceraldehyde  (cytoplasm)
   Genes: LPP46_RS11990 or LPP46_RS04560 or LPP46_RS05620 or LPP46_RS00280 or LPP46_RS02330 or LPP46_RS08960

15. salicylaldehyde:NAD+ oxidoreductase
   Water + Nicotinamide adenine dinucleotide + Salicylaldehyde <-> 2 proton + Nicotinamide adenine dinucleotide - reduced + Salicylic acid, o-Hydroxybenzoic acid  (cytoplasm)
   Genes: LPP46_RS11695 or WP_003562670.1

16. xylose isomerase, EC 5.3.1.5
   D-glucose <-> D-Fructose  (cytoplasm)
   Genes: LPP46_RS01110 or WP_003566494.1

17. Hexokinase (D-Fructose:ATP), EC 2.7.1.1, 2.7.1.4
   ATP + D-Fructose -> ADP + D-Fructose 6-phosphate + proton  (cytoplasm)

18. Ketohexokinase, EC 2.7.1.3
   ATP + D-Fructose -> ADP + D-Fructose 1-phosphate + proton  (cytoplasm)
   Genes: LPP46_RS10195

19. UTP:D-Tagatose 6-phosphate 1-phosphotransferase
   D-Tagatose 6-phosphate + UTP <-> proton + D-Tagatose 1,6-biphosphate + UDP  (cytoplasm)
   Genes: LPP46_RS11035